Organism: Homo sapiens

Predicted complexes listed under this subunit:
1. [this subunit], MBD5 [hu.MAP3]

Subunit: ASXL2